FAD biosynthesis in Kribbella pratensis

Class: Cofactor biosynthesis. Proteins placed by automatic annotation (unreviewed entries).

Sub-pathway: FAD from FMN
Step 1 of 1: FAD synthase (EC 2.7.7.2); riboflavin kinase (EC 2.7.1.26). Genes: EV653_1029 (A0A4R8CHL6)
  FMN + ATP + H(+) = FAD + diphosphate [RHEA:17237]
  riboflavin + ATP = FMN + ADP + H(+) [RHEA:14357]
